Pathway: Carbon fixation in photosynthetic organisms - Haemophilus influenzae 10810 (serotype b)
KEGG pathway hiu00710
Organism: Haemophilus influenzae 10810 (serotype b) (Prokaryotes > Bacteria > other Gammaproteobacteria > Haemophilus)
Projected from a reference pathway through KEGG orthologs, so not all of it need apply to this organism.
Class: Metabolism > Energy metabolism

CAM (Crassulacean acid metabolism), dark (module M00168, complete in this genome):
1) Phosphoenolpyruvate + CO2 => Oxaloacetate. Orthophosphate + Oxaloacetate <=> H2O + Phosphoenolpyruvate + CO2 (R00345, EC 4.1.1.31). Catalysed by phosphoenolpyruvate carboxylase: HIB_18150.
2) Oxaloacetate => (S)-Malate. (S)-Malate + NAD+ <=> Oxaloacetate + NADH + H+ (R00342, EC 1.1.1.37). Catalysed by malate dehydrogenase: HIB_13680.

Reductive pentose phosphate cycle (Calvin cycle) (module M00165, partly present):
1) CO2 + D-Ribulose 1,5-bisphosphate => 3-Phospho-D-glycerate. Reaction R00024. No gene is listed for this step.
2) 3-Phospho-D-glycerate => 3-Phospho-D-glyceroyl phosphate. ATP + 3-Phospho-D-glycerate <=> ADP + 3-Phospho-D-glyceroyl phosphate (R01512, EC 2.7.2.3). Catalysed by phosphoglycerate kinase: HIB_06490.
3) 3-Phospho-D-glyceroyl phosphate => D-Glyceraldehyde 3-phosphate. D-Glyceraldehyde 3-phosphate + Orthophosphate + NAD+ <=> 3-Phospho-D-glyceroyl phosphate + NADH + H+ (R01061, EC 1.2.1.12). Catalysed by glyceraldehyde 3-phosphate dehydrogenase (phosphorylating): HIB_00010.
4) D-Glyceraldehyde 3-phosphate <=> Glycerone phosphate (R01015, EC 5.3.1.1). Catalysed by triosephosphate isomerase (TIM): HIB_08080.
5) D-Glyceraldehyde 3-phosphate + Glycerone phosphate => D-Fructose 1,6-bisphosphate. D-Fructose 1,6-bisphosphate <=> Glycerone phosphate + D-Glyceraldehyde 3-phosphate (R01068, EC 4.1.2.13). Catalysed by fructose-bisphosphate aldolase, class II: HIB_06480.
6) D-Fructose 1,6-bisphosphate => D-Fructose 6-phosphate. D-Fructose 1,6-bisphosphate + H2O <=> D-Fructose 6-phosphate + Orthophosphate (R00762, EC 3.1.3.11). Catalysed by fructose-1,6-bisphosphatase II: HIB_07970; fructose-1,6-bisphosphatase I: HIB_18240.
7) D-Fructose 6-phosphate + D-Glyceraldehyde 3-phosphate <=> D-Erythrose 4-phosphate + D-Xylulose 5-phosphate (R01067, EC 2.2.1.1). Catalysed by transketolase: HIB_11930.
8) D-Erythrose 4-phosphate + Glycerone phosphate => Sedoheptulose 1,7-bisphosphate. Sedoheptulose 1,7-bisphosphate <=> Glycerone phosphate + D-Erythrose 4-phosphate (R01829, EC 4.1.2.13). Catalysed by fructose-bisphosphate aldolase, class II: HIB_06480.
9) From the product of step 7: D-Erythrose 4-phosphate + D-Fructose 6-phosphate => Sedoheptulose 7-phosphate + D-Glyceraldehyde 3-phosphate. Sedoheptulose 7-phosphate + D-Glyceraldehyde 3-phosphate <=> D-Erythrose 4-phosphate + D-Fructose 6-phosphate (R08575, EC 2.2.1.2). Catalysed by transaldolase: HIB_12840.
10) From the product of step 8: Sedoheptulose 1,7-bisphosphate => Sedoheptulose 7-phosphate. Reaction R01845. No gene is listed for this step.
11) Sedoheptulose 7-phosphate + D-Glyceraldehyde 3-phosphate <=> D-Ribose 5-phosphate + D-Xylulose 5-phosphate (R01641, EC 2.2.1.1). Catalysed by transketolase: HIB_11930.
12) D-Ribose 5-phosphate <=> D-Ribulose 5-phosphate (R01056, EC 5.3.1.6). Catalysed by ribose 5-phosphate isomerase A: HIB_05940.
13) From the product of step 11: D-Xylulose 5-phosphate => D-Ribulose 5-phosphate. D-Ribulose 5-phosphate <=> D-Xylulose 5-phosphate (R01529, EC 5.1.3.1). Catalysed by ribulose-phosphate 3-epimerase: HIB_06910.
14) D-Ribulose 5-phosphate => D-Ribulose 1,5-bisphosphate. Reaction R01523. No gene is listed for this step.

Further reactions:
* Oxaloacetate => Phosphoenolpyruvate. ATP + Oxaloacetate <=> ADP + Phosphoenolpyruvate + CO2 (R00341, EC 4.1.1.49). Catalysed by phosphoenolpyruvate carboxykinase (ATP): HIB_09420.
* (S)-Malate <=> Pyruvate + CO2. (S)-Malate + NADP+ <=> Pyruvate + CO2 + NADPH + H+ (R00216, EC 1.1.1.40). Catalysed by malate dehydrogenase (oxaloacetate-decarboxylating)(NADP+): HIB_14020.

Modules complete in this genome:
* CAM (Crassulacean acid metabolism), dark (M00168)
